Organism: Aliicoccus persicus. Proteins placed by automatic annotation (unreviewed entries).

Sub-pathway: L-glutamate from L-proline
Step 1 of 2: proline dehydrogenase (EC 1.5.5.2). Genes: SAMN05192557_0689 (A0A662Z1R5)
  L-proline + a quinone = (S)-1-pyrroline-5-carboxylate + a quinol + H(+) [RHEA:23784]

Pathway: L-proline degradation into L-glutamate (amino-acid degradation) in Aliicoccus persicus.
